Carbohydrate metabolism > starch metabolism > degradation > phosphorylation
Zea mays, MapMan bin assignment (PLAZA 5.0)

Identifier: 3.2.3.1
Parent bin: Carbohydrate metabolism > starch metabolism > degradation
Child terms with annotated genes: Carbohydrate metabolism > starch metabolism > degradation > phosphorylation > glucan, water dikinase (GWD) (1); Carbohydrate metabolism > starch metabolism > degradation > phosphorylation > phosphoglucan, water dikinase (PWD) (1); Carbohydrate metabolism > starch metabolism > degradation > phosphorylation > dikinase regulator (ESV1) (1)

Carbohydrate metabolism > starch metabolism > degradation > phosphorylation > glucan, water dikinase (GWD) (1):
- LOC100381411 (Alpha-glucan water dikinase 1 chloroplastic)

Carbohydrate metabolism > starch metabolism > degradation > phosphorylation > phosphoglucan, water dikinase (PWD) (1):
- LOC100274067 (uncharacterized LOC100274067)

Carbohydrate metabolism > starch metabolism > degradation > phosphorylation > dikinase regulator (ESV1) (1):
Zm00001eb002680
